Pathway: DNA replication - Candidatus Kaiserbacteria bacterium NC_groundwater_79_Ag_B-0.1um_58_26
KEGG pathway kbn03030
Organism: Candidatus Kaiserbacteria bacterium NC_groundwater_79_Ag_B-0.1um_58_26 (Prokaryotes > Bacteria > Bacteria incertae sedis > Bacteria candidate phyla)
Projected from a reference pathway through KEGG orthologs, so not all of it need apply to this organism.
Class: Genetic Information Processing > Replication and repair

[Genes]
* HYS26_02990: 3'-5' exonuclease [K02342; EC 2.7.7.7]
* dnaE (HYS26_04315): DNA polymerase III subunit alpha [K02337; EC 2.7.7.7]
* dnaX (HYS26_03710): DNA polymerase III subunit gamma/tau [K02343; EC 2.7.7.7]
* dnaN (HYS26_00475): DNA polymerase III subunit beta [K02338; EC 2.7.7.7]
* dnaB (HYS26_03270): replicative DNA helicase [K02314; EC 5.6.2.3]
* dnaG (HYS26_04225): DNA primase [K02316; EC 2.7.7.101]
* HYS26_00125: single-stranded DNA-binding protein [K03111]
* HYS26_04305: ribonuclease HII [K03470; EC 3.1.26.4]
* HYS26_00420: hypothetical protein [K02335; EC 2.7.7.7]
* ligA (HYS26_01590): NAD-dependent DNA ligase LigA [K01972; EC 6.5.1.2]
